Organism: Manihot esculenta
Source: MapMan bin assignment (MapMan store resource 540)

Genes assigned to this bin (110):
- LOC110600117 (NAC domain-containing protein 86)
- LOC110600466 (NAC domain-containing protein 101)
- LOC110600782 (NAC domain-containing protein 72)
- LOC110601002 (NAC domain-containing protein 71)
- LOC110601051
- LOC110601397 (NAC domain-containing protein 73)
- LOC110602524 (protein CUP-SHAPED COTYLEDON 2)
- LOC110602913 (NAC domain-containing protein 86)
- LOC110603114 (NAC domain-containing protein 10)
- LOC110603278 (NAC domain-containing protein 53)
- LOC110603687 (NAC domain-containing protein 75)
- LOC110604159 (protein SOMBRERO)
- LOC110604208 (NAC domain-containing protein 96)
- LOC110604223
- LOC110604370 (protein BEARSKIN2)
- LOC110604378 (NAC domain-containing protein 73)
- LOC110604725
- LOC110605054 (SUPPRESSOR OF GAMMA RESPONSE 1)
- LOC110605623 (protein BEARSKIN2)
- LOC110605637
- LOC110605785 (protein CUP-SHAPED COTYLEDON 3)
- LOC110606683 (NAC domain-containing protein 2)
- LOC110606687 (NAC domain-containing protein 17)
- LOC110607116 (NAC domain-containing protein 30)
- LOC110608002
- LOC110608483 (NAC domain-containing protein 17)
- LOC110608621 (NAC domain-containing protein 37)
- LOC110608646 (NAC domain-containing protein 43)
- LOC110608663 (NAC domain-containing protein 7)
- LOC110608739 (NAC domain-containing protein 30)
- LOC110608775 (protein FEZ)
- LOC110609419 (NAC domain-containing protein 2)
- LOC110609579 (NAC domain-containing protein 41)
- LOC110609963 (NAC domain-containing protein 86)
- LOC110610523 (NAC domain-containing protein 75)
- LOC110610532 (NAC domain-containing protein JA2L)
- LOC110611073
- LOC110611138 (NAC domain-containing protein 21/22)
- LOC110611167 (protein CUP-SHAPED COTYLEDON 2)
- LOC110611199 (NAC domain-containing protein 92)
- LOC110612223 (protein SOMBRERO)
- LOC110612853 (NAC domain-containing protein 90)
- LOC110613036 (NAC domain-containing protein 41)
- LOC110613205 (NAC domain-containing protein 89)
- LOC110613936 (NAC domain-containing protein 91)
- LOC110614419 (NAC domain-containing protein 62)
- LOC110614670 (protein NTM1-like 9)
- LOC110615047 (NAC domain-containing protein 105-like)
- LOC110615176 (NAC domain-containing protein 43)
- LOC110615732 (NAC domain-containing protein 89)
- LOC110616129 (protein FEZ)
- LOC110616174 (protein CUP-SHAPED COTYLEDON 3)
- LOC110616530 (NAC domain-containing protein 101)
- LOC110616659 (NAC domain-containing protein 100)
- LOC110616881 (NAC domain-containing protein 35)
- LOC110616972
- LOC110617112 (NAC domain-containing protein 7)
- LOC110617118 (NAC domain-containing protein 83)
- LOC110617971
- LOC110618135 (SUPPRESSOR OF GAMMA RESPONSE 1)
- LOC110618482 (NAC domain-containing protein 79)
- LOC110619616 (NAC domain-containing protein 100)
- LOC110619950 (NAC domain-containing protein 90)
- LOC110620118
- LOC110620541 (NAC domain-containing protein 69)
- LOC110620698 (NAC domain-containing protein 90)
- LOC110621028 (NAC domain-containing protein 87)
- LOC110621163 (NAC domain-containing protein 90)
- LOC110621290
- LOC110621423 (NAC domain-containing protein 90)
- LOC110621480 (NAC domain-containing protein 7)
- LOC110621904 (NAC domain-containing protein 90)
- LOC110622261
- LOC110622295 (NAC domain-containing protein 87)
- LOC110622535 (NAC domain-containing protein 90)
- LOC110622737 (NAC domain-containing protein 37)
- LOC110622977 (NAC domain-containing protein 43)
- LOC110623459 (NAC domain-containing protein 7)
- LOC110623477 (protein FEZ)
- LOC110623528 (NAC domain-containing protein 69)
- LOC110623589
- LOC110623744 (NAC domain-containing protein 83)
- LOC110623871 (NAC domain-containing protein 78)
- LOC110625763 (NAC domain-containing protein 72)
- LOC110625945 (NAC domain-containing protein 91)
- LOC110626226 (NAC domain-containing protein 1)
- LOC110626300 (NAC domain-containing protein 104)
- LOC110627203 (NAC domain-containing protein 90)
- LOC110627976 (NAC domain-containing protein 104)
- LOC110628013 (protein CUP-SHAPED COTYLEDON 3)
- LOC110628027 (NAC domain-containing protein 73)
- LOC110628177 (NAC domain-containing protein 82)
- LOC110628503 (protein FEZ)
- LOC110629046 (NAC domain-containing protein 43)
- LOC110629541 (NAC domain-containing protein 73)
- LOC110629995 (NAC domain-containing protein 82)
- LOC110630749 (SUPPRESSOR OF GAMMA RESPONSE 1)
- LOC110631068 (NAC domain-containing protein 35)
- LOC110631152 (NAC domain-containing protein 100)
- manes.01g029000
- manes.01g238100
- manes.07g042200
- manes.07g042400
- manes.09g125000
- manes.13g041100
- manes.13g051400
- manes.s015700
- manes.s035900
- manes.s084100
- manes.s084200

MapMan bin: RNA biosynthesis > transcriptional regulation > transcription factor (NAC)
Identifier: 15.5.17
Parent bin: RNA biosynthesis > transcriptional regulation
